Subunit: EIF3H
Organism: Homo sapiens

Predicted complexes listed under this subunit:
- EIF3CL, EIF3D, EIF3H, EIF3G, EIF3J, EIF3E, EIF3I, EIF3A, PRRC2B, EIF3M, EIF3C, EIF3K, EIF3L [hu.MAP]
- EIF3F, EIF3D, EIF3H, EIF1B, CCNA1, EIF4A2, EIF4H, EIF3M, EIF3K, STOML2, EIF3L [Compleat, NetworkBlast]
- EIF3CL, EIF3F, EIF3D, EIF3H, EIF3G, EIF3J, EIF3E, EIF4G2, EIF3I, EIF3A, JOSD1, PRRC2B, EIF3M, EIF3C, EIF3K, EIF3L [hu.MAP]